Organism: Marchantia polymorpha
Source: MapMan bin assignment (MapMan store resource 538)

Genes assigned to this bin (1):
- mapoly0065s0014

MapMan bin: Protein biosynthesis > translation elongation > eEF5 poly-P/G elongation factor activity > regulatory eEF5 hypusination > deoxyhypusine hydroxylase
Identifier: 17.4.3.2.2
Parent bin: Protein biosynthesis > translation elongation > eEF5 poly-P/G elongation factor activity > regulatory eEF5 hypusination
